Riboflavin biosynthesis in Goekera deserti

Class: Cofactor biosynthesis. Proteins placed by automatic annotation (unreviewed entries).

Sub-pathway: 2-hydroxy-3-oxobutyl phosphate from D-ribulose 5-phosphate
Step 1 of 1: 3,4-dihydroxy-2-butanone-4-phosphate synthase (EC 4.1.99.12); GTP cyclohydrolase II (EC 3.5.4.25). Genes: ribBA (G1H19_04460, A0A7K3W9Y6)
  D-ribulose 5-phosphate = (2S)-2-hydroxy-3-oxobutyl phosphate + formate + H(+) [RHEA:18457]
  GTP + 4 H2O = 2,5-diamino-6-hydroxy-4-(5-phosphoribosylamino)-pyrimidine + formate + 2 phosphate + 3 H(+) [RHEA:23704]

Sub-pathway: 5-amino-6-(D-ribitylamino)uracil from GTP
Step 2 of 4: diaminohydroxyphosphoribosylaminopyrimidine deaminase (EC 3.5.4.26); 5-amino-6-(5-phosphoribosylamino)uracil reductase (EC 1.1.1.193). Genes: ribD (G1H19_04470, A0A7K3WAB2)
  2,5-diamino-6-hydroxy-4-(5-phosphoribosylamino)-pyrimidine + H2O + H(+) = 5-amino-6-(5-phospho-D-ribosylamino)uracil + NH4(+) [RHEA:21868]
  5-amino-6-(5-phospho-D-ribitylamino)uracil + NADP(+) = 5-amino-6-(5-phospho-D-ribosylamino)uracil + NADPH + H(+) [RHEA:17845]

Sub-pathway: riboflavin from 2-hydroxy-3-oxobutyl phosphate and 5-amino-6-(D-ribitylamino)uracil
Step 1 of 2: 6,7-dimethyl-8-ribityllumazine synthase (EC 2.5.1.78). Genes: ribH (G1H19_04455, A0A7K3WAA1)
  (2S)-2-hydroxy-3-oxobutyl phosphate + 5-amino-6-(D-ribitylamino)uracil = 6,7-dimethyl-8-(1-D-ribityl)lumazine + phosphate + 2 H2O + H(+) [RHEA:26152]
